Organism: Oropetium thomaeum
Source: MapMan bin assignment (PLAZA 5.0)

Genes assigned to this bin (1):
- Ot_Chr1_g24913

MapMan bin: Protein biosynthesis > organelle machinery > plastidial ribosome > small ribosomal subunit proteome > component psRPS17
Identifier: 17.7.2.2.17
Parent bin: Protein biosynthesis > organelle machinery > plastidial ribosome > small ribosomal subunit proteome
